Organism: Gilliamella apicola. Proteins placed by automatic annotation (unreviewed entries).

Member: 3-deoxy-8-phosphooctulonate synthase (EC 2.5.1.55). Genes: kdsA (DKK70_05750, A0A2V4EBL5)
  D-arabinose 5-phosphate + phosphoenolpyruvate + H2O = 3-deoxy-alpha-D-manno-2-octulosonate-8-phosphate + phosphate [RHEA:14053]
Member: Kdo2-lipid IVA acyltransferase (EC 2.3.1.241). Genes: lpxL (DKK70_14510, A0A2V4EGK1)
  an alpha-Kdo-(2->4)-alpha-Kdo-(2->6)-lipid IVA + a fatty acyl-[ACP] = an alpha-Kdo-(2->4)-alpha-Kdo-(2->6)-(acyl)-lipid IVA + holo-[ACP] [RHEA:69396]

Pathway: lipopolysaccharide biosynthesis (bacterial outer membrane biogenesis) in Gilliamella apicola.
